Pathway: Glycerolipid metabolism - Actinomadura graeca
KEGG pathway agra00561
Organism: Actinomadura graeca (Prokaryotes > Bacteria > Actinomycetota > Actinomadura)
Genes are placed on KEGG's reference pathway by orthology. The organism may not use every step.
Only part of this genome's gene assignments is listed here.
Class: Metabolism > Lipid metabolism

Reactions:
* sn-Glycerol 3-phosphate => Glycerol. sn-Glycerol 3-phosphate + H2O <=> Glycerol + Orthophosphate (R00841, EC 3.1.3.21). Catalysed by glycerol-1-phosphatase: AGRA3207_000682.
* Glycerol => sn-Glycerol 3-phosphate. ATP + Glycerol <=> ADP + sn-Glycerol 3-phosphate (R00847, EC 2.7.1.30). Catalysed by glycerol kinase: glpK (AGRA3207_000028), glpK (AGRA3207_007571).
* Digalactosyl-diacylglycerol => 1,2-Diacyl-3-beta-D-galactosyl-sn-glycerol. Digalactosyl-diacylglycerol + H2O <=> 1,2-Diacyl-3-beta-D-galactosyl-sn-glycerol + D-Galactose (R04470, EC 3.2.1.22). Catalysed by alpha-galactosidase: AGRA3207_001519.
* Glycerone => Glycerone phosphate. Phosphoenolpyruvate + Glycerone <=> Pyruvate + Glycerone phosphate (R01012, EC 2.7.1.121). Catalysed by phosphoenolpyruvate---glycerone phosphotransferase subunit DhaK: dhaK (AGRA3207_003112); phosphoenolpyruvate---glycerone phosphotransferase subunit DhaL: dhaL (AGRA3207_003111).
* D-Glyceraldehyde <=> D-Glycerate. D-Glyceraldehyde + NAD+ + H2O <=> D-Glycerate + NADH + H+ (R01752, EC 1.2.1.3). Catalysed by aldehyde dehydrogenase (NAD+): AGRA3207_001914, AGRA3207_005401.
* D-Glycerate => 2-Phospho-D-glycerate. D-Glycerate + ATP <=> 2-Phospho-D-glycerate + ADP (R08572, EC 2.7.1.165). Catalysed by glycerate 2-kinase: AGRA3207_000581, AGRA3207_006640.
